Glycolysis in Neolewinella agarilytica

Class: Carbohydrate degradation. Proteins placed by automatic annotation (unreviewed entries).

Sub-pathway: D-glyceraldehyde 3-phosphate and glycerone phosphate from D-glucose
Step 2 of 4: glucose-6-phosphate isomerase (EC 5.3.1.9). Genes: pgi (SAMN05444359_101101, A0A1H8YZH8)
  alpha-D-glucose 6-phosphate = beta-D-fructose 6-phosphate [RHEA:11816]
Step 3 of 4: 6-phosphofructokinase (EC 2.7.1.11). Genes: pfkA (SAMN05444359_1385, A0A1H9NNA2)
  beta-D-fructose 6-phosphate + ATP = beta-D-fructose 1,6-bisphosphate + ADP + H(+) [RHEA:16109]
Step 4 of 4: fructose-bisphosphate aldolase (EC 4.1.2.13). Genes: SAMN05444359_101243 (A0A1H8ZAL0)
  beta-D-fructose 1,6-bisphosphate = D-glyceraldehyde 3-phosphate + dihydroxyacetone phosphate [RHEA:14729]

Sub-pathway: D-glyceraldehyde 3-phosphate from glycerone phosphate
Step 1 of 1: triose-phosphate isomerase (EC 5.3.1.1). Genes: tpiA (SAMN05444359_10184, A0A1H8YYG6)
  D-glyceraldehyde 3-phosphate = dihydroxyacetone phosphate [RHEA:18585]

Sub-pathway: pyruvate from D-glyceraldehyde 3-phosphate
Step 2 of 5: phosphoglycerate kinase (EC 2.7.2.3). Genes: pgk (SAMN05444359_12335, A0A1H9L7L3)
  (2R)-3-phosphoglycerate + ATP = (2R)-3-phospho-glyceroyl phosphate + ADP [RHEA:14801]
Step 3 of 5: phosphoglycerate mutase (2,3-diphosphoglycerate-dependent) (EC 5.4.2.11); phosphoglycerate mutase (2,3-diphosphoglycerate-independent) (EC 5.4.2.12). Genes: gpmI (SAMN05444359_11583, A0A1H9IP35)
  (2R)-2-phosphoglycerate = (2R)-3-phosphoglycerate [RHEA:15901]
Step 4 of 5: phosphopyruvate hydratase (EC 4.2.1.11). Genes: eno (SAMN05444359_10637, A0A1H9DK16)
  (2R)-2-phosphoglycerate = phosphoenolpyruvate + H2O [RHEA:10164]
Step 5 of 5: pyruvate kinase (EC 2.7.1.40). Genes: SAMN05444359_11561 (A0A1H9IML6)
  pyruvate + ATP = phosphoenolpyruvate + ADP + H(+) [RHEA:18157]
